Organism: Homo sapiens

Components:
- ARL6IP4 (ADP-ribosylation factor-like protein 6-interacting protein 4, UniProt Q66PJ3)
- USP42 (Ubiquitin carboxyl-terminal hydrolase 42, UniProt Q9H9J4)
- CWC25 (Pre-mRNA-splicing factor CWC25 homolog, UniProt Q9NXE8)
- DDX41 (Probable ATP-dependent RNA helicase DDX41, UniProt Q9UJV9)

hu.MAP: huMAP3_07833.1
Evidence: machine learning method evidence used in automatic assertion (ECO:0008004)

Complex: Predicted complex ARL6IP4-CWC25-DDX41-USP42
Complex Portal accession: CPX-13088